Pathway: Epithelial cell signaling in Helicobacter pylori infection - Myotis lucifugus (little brown bat)
KEGG pathway mlf05120
Organism: Myotis lucifugus (little brown bat) (Eukaryotes > Animals > Mammals > Chiroptera)
Genes are placed on KEGG's reference pathway by orthology. The organism may not use every step.
Class: Human Diseases > Infectious disease: bacterial

Two major virulence factors of H. pylori are the vacuolating cytotoxin (VacA) and the cag type-IV secretion system (T4SS) and its translocated effector protein, cytotoxin-associated antigen A (CagA). VacA binds to lipid rafts and glycosylphosphatidylinositol-anchored proteins (GPI-APs) of the target cell membrane. After insertion into the plasma membrane, VacA channels are endocytosed and eventually reach late endosomal compartments, increasing their permeability to anions with enhancement of the electrogenic vacuolar ATPase (v-ATPase) proton pump. In the presence of weak bases, osmotically active acidotropic ions will accumulate in the endosomes. This leads to water influx and vesicle swelling, an essential step in vacuole formation. In addition, it is reported that the VacA cleavage product binds to the tyrosine phosphatase receptor zeta (Ptprz) on epithelial cells and the induced signaling leads to the phosphorylation of the G protein-coupled receptor kinase-interactor 1 (Git1) and induces ulcerogenesis in mice. The other virulence factor cag T4SS mediates the translocation of the effector protein CagA, which is subsequently phosphorylated by a Src kinase. Phosphorylated CagA interacts with the protein tyrosine phosphatase SHP-2, thus stimulating its phosphatase activity. Activated SHP-2 is able to induce MAPK signalling through Ras/Raf-dependent and -independent mechanisms. Deregulation of this pathway by CagA may lead to abnormal proliferation and movement of gastric epithelial cells.

Interactions and regulation (reference wiring, genes placed by orthology)
* Key: -> activation, -| inhibition, => induced expression, =| repressed expression, --- binding, -+- dissociation, ..> indirect effect, -/- lost interaction, ... state change.
* F11R group (F11R, JAM2, JAM3, IGSF5) --- TJP1
* ADAM17 -> HBEGF
* HBEGF -> EGFR
* CXCL8 -> CXCR2
* CXCR2 ..> ADAM10
* ADAM10 -> HBEGF
* CSK -| SRC/LYN
* PAK1 -> MAP3K14
* PAK1 ..> MAP2K4 (phosphorylation)
* MAP3K14 -> the complex of CHUK + IKBKG + IKBKB (phosphorylation)
* MAP2K4 -> MAPK9/MAPK8/MAPK10 (phosphorylation)
* MAPK9/MAPK8/MAPK10 -> JUN
* JUN => CXCL8; 102427247 [CXCL1_2_3]/102427544 [CXCL1_2_3]/102427867 [CXCL1_2_3]
* CHUK phosphorylates NFKBIA
* NFKBIA -+- NFKB1/RELA
* NFKB1/RELA => CCL5; 102427247 [CXCL1_2_3]/102427544 [CXCL1_2_3]/102427867 [CXCL1_2_3]; CXCL8
* IKBKB phosphorylates NFKBIA
* MAPK14/102438914 [P38] => CXCL8; 102427247 [CXCL1_2_3]/102427544 [CXCL1_2_3]/102427867 [CXCL1_2_3]
* PTPRZ1 ..> GIT1 (phosphorylation)
* NOD1 ..> NFKB1/RELA
* ATP6V1H group (ATP6V1H, ATP6V1A, ATP6V0D1, ATP6V0D2, ATP6V1B1, ATP6V1B2, ATP6V1C2, ATP6V1C1, ATP6V1D, ATP6V1E1, ATP6V1E2, ATP6V1F, ATP6V1G1, ATP6V0E1, ATP6V0A4, ATP6V0A1, TCIRG1, ATP6V0A2, ATP6V0C, ATP6V0B, ATP6AP1, 102425122 [ATPeV1E], 102430094 [ATPeV1G], 102435006 [ATPeV0A], 102426166 [ATPeV0C], 102429506 [ATPeV0C]) is linked to H+ (relation type not given)

Genes
* PLCG1 (102421330): 1-phosphatidylinositol 4,5-bisphosphate phosphodiesterase gamma-1 isoform X1 [K01116; EC 3.1.4.11]
* ATP6V1H (102424885): V-type proton ATPase subunit H isoform X1 [K02144]
* ATP6V1A (102427446): V-type proton ATPase catalytic subunit A isoform X1 [K02145; EC 7.1.2.2]
* ATP6V0D1 (102434740): V-type proton ATPase subunit d 1 [K02146]
* ATP6V0D2 (102442810): V-type proton ATPase subunit d 2 [K02146]
* ATP6V1B1 (102425415): V-type proton ATPase subunit B, kidney isoform [K02147]
* ATP6V1B2 (102439179): V-type proton ATPase subunit B, brain isoform isoform X1 [K02147]
* ATP6V1C2 (102428837): V-type proton ATPase subunit C 2 isoform X2 [K02148]
* ATP6V1C1 (102442571): V-type proton ATPase subunit C 1 isoform X1 [K02148]
* ATP6V1D (102427644): V-type proton ATPase subunit D isoform X1 [K02149]
* ATP6V1E1 (102420621): V-type proton ATPase subunit E 1 isoform X1 [K02150]
* 102425122: V-type proton ATPase subunit E 1-like isoform X1 [K02150]
* ATP6V1E2 (102438262): V-type proton ATPase subunit E 2 [K02150]
* ATP6V1F (102427002): V-type proton ATPase subunit F [K02151]
* ATP6V1G1 (102422711): V-type proton ATPase subunit G 1 [K02152]
* 102430094: V-type proton ATPase subunit G 3 [K02152]
* ATP6V0E1 (102423809): V-type proton ATPase subunit e 1 [K02153]
* ATP6V0A4 (102419050): LOW QUALITY PROTEIN: V-type proton ATPase 116 kDa subunit a [K02154]
* ATP6V0A1 (102421280): V-type proton ATPase 116 kDa subunit a isoform X1 [K02154]
* TCIRG1 (102424559): LOW QUALITY PROTEIN: V-type proton ATPase 116 kDa subunit a [K02154]
* ATP6V0A2 (102434782): V-type proton ATPase 116 kDa subunit a [K02154]
* 102435006: LOW QUALITY PROTEIN: V-type proton ATPase 116 kDa subunit a-like [K02154]
* 102426166: V-type H+-transporting ATPase 16kDa proteolipid subunit [K02155]
* 102429506: V-type H+-transporting ATPase 16kDa proteolipid subunit [K02155]
* ATP6V0C (102430553): V-type proton ATPase 16 kDa proteolipid subunit [K02155]
* CASP3 (102438419): caspase-3 isoform X3 [K02187; EC 3.4.22.56]
* NFKB1 (102435748): nuclear factor NF-kappa-B p105 subunit isoform X1 [K02580]
* ATP6V0B (102440366): V-type proton ATPase 21 kDa proteolipid subunit [K03661]
* ATP6AP1 (102441095): V-type proton ATPase subunit S1 [K03662]
* EGFR (102435209): epidermal growth factor receptor [K04361; EC 2.7.10.1]
* RAC1 (102435667): ras-related C3 botulinum toxin substrate 1 isoform X1 [K04392]
* CDC42 (102439024): cell division control protein 42 homolog isoform X1 [K04393]
* PAK1 (102423786): serine/threonine-protein kinase PAK 1 isoform X1 [K04409; EC 2.7.11.1]
* MAP2K4 (102438357): dual specificity mitogen-activated protein kinase kinase 4 [K04430; EC 2.7.12.2]
* MAPK9 (102418507): mitogen-activated protein kinase 9 isoform X1 [K04440; EC 2.7.11.24]
* MAPK8 (102430582): mitogen-activated protein kinase 8 isoform X1 [K04440; EC 2.7.11.24]
* MAPK10 (102437455): mitogen-activated protein kinase 10 isoform X1 [K04440; EC 2.7.11.24]
* MAPK14 (102437934): mitogen-activated protein kinase 14 isoform X1 [K04441; EC 2.7.11.24]
* 102438914: mitogen-activated protein kinase 12 [K04441; EC 2.7.11.24]
* JUN (102437415): LOW QUALITY PROTEIN: transcription factor AP-1 [K04448]
* MAP3K14 (102432497): mitogen-activated protein kinase kinase kinase 14 [K04466; EC 2.7.11.25]
* CHUK (102425603): inhibitor of nuclear factor kappa-B kinase subunit alpha isoform X1 [K04467; EC 2.7.11.10]
* NFKBIA (102422347): NF-kappa-B inhibitor alpha [K04734]
* RELA (102424236): transcription factor p65 [K04735]
* CXCR2 (102417769): C-X-C chemokine receptor type 2 isoform X1 [K05050]
* MET (102441042): hepatocyte growth factor receptor isoform X1 [K05099; EC 2.7.10.1]
* 102427247: C-X-C motif chemokine 1/2/3 [K05505]
* 102427544: C-X-C motif chemokine 1/2/3 [K05505]
* 102427867: C-X-C motif chemokine 1/2/3 [K05505]
* TJP1 (102423361): LOW QUALITY PROTEIN: tight junction protein ZO-1 [K05701]
* SRC (102430207): proto-oncogene tyrosine-protein kinase Src isoform X1 [K05704; EC 2.7.10.2]
* CSK (102438704): tyrosine-protein kinase CSK [K05728; EC 2.7.10.4]
* GIT1 (102438222): LOW QUALITY PROTEIN: ARF GTPase-activating protein GIT1 [K05737]
* LYN (102429660): tyrosine-protein kinase Lyn isoform X1 [K05854; EC 2.7.10.2]
* PLCG2 (102420000): 1-phosphatidylinositol 4,5-bisphosphate phosphodiesterase gamma-2 isoform X2 [K05859; EC 3.1.4.11]
* ADAM17 (102425078): disintegrin and metalloproteinase domain-containing protein 17 isoform X1 [K06059; EC 3.4.24.86]
* F11R (102441066): junctional adhesion molecule A [K06089]
* ADAM10 (102442016): disintegrin and metalloproteinase domain-containing protein 10 [K06704; EC 3.4.24.81]
* JAM2 (102430335): LOW QUALITY PROTEIN: junctional adhesion molecule B [K06735]
* JAM3 (102437004): junctional adhesion molecule C [K06785]
* IGSF5 (102418418): junctional adhesion molecule 4 [K06786]
* IKBKB (102417312): inhibitor of nuclear factor kappa-B kinase subunit beta isoform X4 [K07209; EC 2.7.11.10]
* IKBKG (102436137): NF-kappa-B essential modulator isoform X3 [K07210]
* PTPN11 (102420806): tyrosine-protein phosphatase non-receptor type 11 [K07293; EC 3.1.3.48]
* PTPRZ1 (102432951): receptor-type tyrosine-protein phosphatase zeta [K08114; EC 3.1.3.48]
* HBEGF (102429167): heparin-binding EGF-like growth factor [K08523]
* NOD1 (102437384): nucleotide-binding oligomerization domain-containing protein 1 [K08727]
* CXCL8 (102428495): interleukin-8 [K10030]
* CCL5 (102438250): C-C motif chemokine 5 [K12499]
